A KEGG organism pathway
Organism: Emergencia timonensis (Prokaryotes > Bacteria > Clostridia > Emergencia)
Genes are placed on KEGG's reference pathway by orthology. The organism may not use every step.

[Reactions]
D-Xylulose <=> D-Xylulose 5-phosphate. ATP + D-Xylulose <=> ADP + D-Xylulose 5-phosphate (R01639, EC 2.7.1.17). Catalysed by xylulokinase: CE91St48_00420, CE91St48_32380.
D-Altronate => 2-Dehydro-3-deoxy-D-gluconate. D-Altronate <=> 2-Dehydro-3-deoxy-D-gluconate + H2O (R01540, EC 4.2.1.7). Catalysed by altronate hydrolase: CE91St48_25590; altronate dehydratase small subunit: CE91St48_22730; altronate dehydratase large subunit: uxaA (CE91St48_22740).
2-Dehydro-3-deoxy-D-gluconate <=> (4S)-4,6-Dihydroxy-2,5-dioxohexanoate. 2-Dehydro-3-deoxy-D-gluconate + NAD+ <=> (4S)-4,6-Dihydroxy-2,5-dioxohexanoate + NADH + H+ (R01542, EC 1.1.1.127). Catalysed by 2-dehydro-3-deoxy-D-gluconate 5-dehydrogenase: CE91St48_25460, kduD1 (CE91St48_30910).
D-Ribulose 5-phosphate <=> D-Xylulose 5-phosphate (R01529, EC 5.1.3.1). Catalysed by ribulose-phosphate 3-epimerase: rpe (CE91St48_17520).
D-Ribulose 1-phosphate <=> Glycerone phosphate + Glycolaldehyde (R12696, EC 4.1.2.17). Catalysed by L-fuculose-phosphate aldolase: CE91St48_19030.
L-Ribulose 5-phosphate <=> L-Xylulose 5-phosphate (R03244, EC 5.1.3.22). Catalysed by L-ribulose-5-phosphate 3-epimerase: CE91St48_34100.
D-Arabitol <=> D-Xylulose. D-Arabitol + NADP+ <=> D-Xylulose + NADPH + H+ (R07143, EC 1.1.1.287). Catalysed by D-arabinitol dehydrogenase (NADP+): ydjJ (CE91St48_33740).
D-Arabitol <=> D-Ribulose. D-Arabitol + NADP+ <=> D-Ribulose + NADPH + H+ (R07144, EC 1.1.1.287). Catalysed by D-arabinitol dehydrogenase (NADP+): ydjJ.

Name of this pathway: Pentose and glucuronate interconversions - Emergencia timonensis
KEGG pathway etm00040
Class: Metabolism > Carbohydrate metabolism
